EMBL GEMs Corynebacterium ciconiae DSM 44920: genome-scale metabolic model of Corynebacterium ciconiae DSM 44920
Built automatically with CarveMe from the RefSeq genome (Machado et al. 2018, PMID 30192979).

The model has 1285 reactions, 946 metabolites and 614 genes. Metabolites by compartment: cytosol 668, periplasm 143, extracellular space 135.
The model file names no subsystems; reactions are grouped by the subsystem or pathway that their identifiers have in BiGG, VMH, KEGG or MetaCyc, so a group may be only a fragment of its pathway.

Subsystems (reactions, genes):
- Exchange and demand reactions: 138, 0
- Transport, Inner Membrane: 116, 47
- Cofactor and Prosthetic Group Biosynthesis: 116, 91
- Glycerophospholipid metabolism: 92, 14
- Transport: 80, 57
- Nucleotide Salvage Pathway: 70, 36
- Alternate Carbon Metabolism: 65, 54
- Cell Envelope Biosynthesis: 58, 30
- Transport, extracellular: 39, 28
- Transport, Outer Membrane Porin: 37, 0
- Membrane Lipid Metabolism: 31, 6
- Arginine and proline metabolism: 28, 25
- Inorganic Ion Transport and Metabolism: 25, 11
- Glycolysis / Gluconeogenesis: 23, 32
- Purine and Pyrimidine Biosynthesis: 20, 21
- Tyrosine, Tryptophan, and Phenylalanine Metabolism: 20, 19
- Methionine Metabolism: 15, 11
- Valine, leucine, and isoleucine metabolism: 14, 10
- Oxidative Phosphorylation: 13, 20
- Threonine and Lysine Metabolism: 12, 13
- Folate Metabolism: 12, 8
- Pyruvate metabolism: 11, 11
- Citric Acid Cycle: 10, 10
- Cysteine Metabolism: 10, 8
- Reactions with no subsystem: 10, 8
- Histidine metabolism: 10, 12
- Murein Recycling: 9, 8
- Glycine and Serine Metabolism: 9, 10
- Membrane Metabolism: 9, 2
- Pentose phosphate pathway: 8, 7
- 4 hydroxyphenylacetate catabolism: 7, 2
- Alanine and Aspartate Metabolism: 7, 10
- Redox Metabolism: 7, 5
- Fatty Acid Metabolism: 7, 1
- Lysine metabolism: 6, 5
- Carbohydrates and related molecules: 6, 3
- Transport, Outer Membrane: 5, 0
- Sulfur metabolism: 5, 3
- Murein Biosynthesis: 5, 4
- Methylglyoxal Metabolism: 4, 6
- Polyprenyl Metabolism: 4, 1
- Galactose metabolism: 4, 2
- Lipopolysaccharide Biosynthesis / Recycling: 4, 0
- Fatty Acid Degradation: 3, 4
- Butanoate metabolism: 3, 2
- Amino acids and related molecules: 3, 2
- TCA cycle: 3, 5
- Glycerolipid metabolism: 3, 3
- Starch metabolism: 3, 2
- Fatty acid activation: 3, 4
- Glyoxylate Metabolism: 3, 2
- Nitrogen metabolism: 3, 2
- Amino Acid Metabolism: 3, 3
- Anaplerotic Reactions: 3, 4
- Lipids: 2, 0
- Propanoate metabolism: 2, 1
- Nucleotide Metabolism: 2, 2
- Glycine, serine and threonine metabolism: 2, 2
- Purine metabolism: 2, 1
- Pyrimidine catabolism: 2, 1
- Riboflavin metabolism: 2, 2
- Glutamate metabolism: 2, 2
- Glyoxylate and dicarboxylate metabolism: 2, 2
- Vitamins and Cofactor Biosynthesis: 2, 2
- Sugar Metabolism: 2, 2
- Biomass and maintenance functions: 2, 3
- Gluconeogenesis: 2, 1
- Respiration: 2, 1
- Cofactor Metabolism: 2, 2
- Urea cycle and metabolism of amino groups: 1, 1
- Aminosugars metabolism: 1, 1
- Carbohydrate Metabolism: 1, 1
- Thiamine metabolism: 1, 1
- IMP Biosynthesis: 1, 3
- Ubiquinone Biosynthesis: 1, 1
- beta-Alanine metabolism: 1, 0
- Alternate Carbon and Nitrogen source, Amines and Polyamines Metabolism: 1, 1
- Other Amino Acid Metabolism: 1, 1
- Pyrimidine metabolism: 1, 1
- UTP/CTP de novo Synthesis: 1, 1
- Fatty acid synthesis: 1, 0
- Methane metabolism: 1, 2
- Central Metabolism: 1, 3
- One carbon pool by folate: 1, 1
- Glycogen Metabolism: 1, 1
- Glutathione metabolism: 1, 1
- Tyrosine metabolism: 1, 1
- Glycine, serine, alanine, and threonine metabolism: 1, 1
- Energy Metabolism: 1, 0
- Channel-type facilitator: 1, 3
- Respiratory chain: 1, 1
- Starch and sucrose metabolism: 1, 1
- Fructose and mannose metabolism: 1, 1
- Inositol phosphate metabolism: 1, 1
- 1 2 Propanediol Catabolism: 1, 1
- Inositol Metabolism: 1, 1
- Wood Ljungadhl Pathway: 1, 0
- Nicotinate and nicotinamide metabolism: 1, 1
- Other: 1, 0
- NAD Metabolism: 1, 0
- Nitrite metabolism: 1, 1
- Photorespiration/Glyoxylate Degredation: 1, 0
- Folate biosynthesis: 1, 1
- CoA Biosynthesis: 1, 1
- Putative Transporters: 1, 0
- Alanine, aspartate and glutamate metabolism: 1, 0
- Oxidoreduction of electron transfer metabolites: 1, 1
- FUM transport: 1, 2
- Cofactor and Prosthetic Group Metabolism: 1, 3
- Tryptophan metabolism: 1, 2

Biomass reaction Biomass reaction: 0.000215957 10-Formyltetrahydrofolate + 0.497466 L-Alanine + 0.000215957 S-Adenosyl-L-methionine + 0.286451 L-Arginine + 0.233442 L-Asparagine + 0.233442 L-Aspartate + 52.4155 ATP + 0.00504062 Calcium + 0.00504062 Chloride + 0.000557809 Coenzyme A + 9.68419e-05 Co2+ + 0.129292 CTP + 0.000686609 Cu2+ + 0.0886878 L-Cysteine + 0.0253397 DATP + 0.0261638 DCTP + 0.0261638 DGTP + 0.0253397 DTTP + 0.000215957 Flavin adenine dinucleotide oxidized + 0.00650293 Fe2+ + 0.00756142 Fe3+ + 0.254849 L-Glutamine + 0.254849 L-Glutamate + 0.59329 Glycine + 0.208303 GTP + 47.0666 H2O + 0.0917461 L-Histidine + 0.281354 L-Isoleucine + 0.189029 Potassium + 0.436303 L-Leucine + 0.332324 L-Lysine + 0.148832 L-Methionine + 0.00840103 Magnesium + 0.000215957 5,10-Methylenetetrahydrofolate + 0.000669178 Mn2+ + 9.68419e-05 Menaquinol 8 + 0.00177318 Nicotinamide adenine dinucleotide + 0.000432883 Nicotinamide adenine dinucleotide phosphate + 0.179414 L-Phenylalanine + 0.214074 L-Proline + 0.000215957 Pyridoxal 5'-phosphate + 0.000215957 Riboflavin + 0.208977 L-Serine + 0.004201 Sulfate + 0.000215957 5,6,7,8-Tetrahydrofolate + 0.000215957 Thiamine diphosphate + 0.245675 L-Threonine + 0.0550478 L-Tryptophan + 0.133541 L-Tyrosine + 0.0968419 Undecaprenyl-diphospho-N-acetylmuramoyl-(N-acetylglucosamine)-L-ala-D-glu-meso-2,6-diaminopimeloyl-D-ala-D-ala + 0.139553 UTP + 0.409798 L-Valine + 0.000330231 Zinc => 52.2462 ADP + 52.2462 H+ + 52.242 Phosphate + 0.749462 Diphosphate